MapMan bin: Photosynthesis > photorespiration > glycerate kinase
Species: Erigeron canadensis
Database: MapMan bin assignment (PLAZA 5.0)
Identifier: 1.3.7
Parent bin: Photosynthesis > photorespiration

Genes assigned to this bin (1):
- ECA247G3808
